Target: Clca1
Organism: Mus musculus (translated from human by orthology)
Identifier: Q9D7Z6
Protein name: Calcium-activated chloride channel regulator 1

Regulation collected from pathway and interaction resources:
- Gli1 (Transcription activator GLI1) represses transcription of Clca1 [TFactS; PMID 19095649]
- Binding partners, no direction known: Dab2 [Cui2007, Wang]; Itgb4 [CancerCellMap, Cui2007, HPRD, NetPath, Wang; PMID 12110680, 14512419]